Organism: Chara braunii
Source: MapMan bin assignment (PLAZA 5.0)

Genes assigned to this bin (1):
- CBR_g29396

MapMan bin: Protein homeostasis > ubiquitin-proteasome system > ubiquitin-fold protein conjugation > ubiquitin conjugation (ubiquitylation) > polyubiquitination > Ubc13-Uev1 conjugating E2 complex > component Uev1
Identifier: 19.2.2.1.5.1.2
Parent bin: Protein homeostasis > ubiquitin-proteasome system > ubiquitin-fold protein conjugation > ubiquitin conjugation (ubiquitylation) > polyubiquitination > Ubc13-Uev1 conjugating E2 complex
